Gluconeogenesis in Endozoicomonas montiporae

Class: Carbohydrate biosynthesis. Proteins placed by automatic annotation (unreviewed entries).

Member: pyruvate, water dikinase (EC 2.7.9.2). Genes: GZ77_06775 (A0A081N6S5)
  pyruvate + ATP + H2O = phosphoenolpyruvate + AMP + phosphate + 2 H(+) [RHEA:11364]
Member: glucose-6-phosphate isomerase (EC 5.3.1.9). Genes: pgi (GZ77_18270, A0A081N1Z5)
  alpha-D-glucose 6-phosphate = beta-D-fructose 6-phosphate [RHEA:11816]
Member: triose-phosphate isomerase (EC 5.3.1.1). Genes: tpiA (GZ77_20950, A0A081N383)
  D-glyceraldehyde 3-phosphate = dihydroxyacetone phosphate [RHEA:18585]
Member: phosphoenolpyruvate carboxykinase (ATP) (EC 4.1.1.49). Genes: pckA (GZ77_24405, A0A081MZN8)
  oxaloacetate + ATP = phosphoenolpyruvate + ADP + CO2 [RHEA:18617]
